Organism: Helianthus annuus
Source: MapMan bin assignment (PLAZA 5.0)

Genes assigned to this bin (1):
- HanXRQChr17g0559191

MapMan bin: Cell cycle organisation > mitosis and meiosis > meiotic recombination > meiotic crossover > FANCM-MHF DNA remodeling complex > DNA translocase component FANCM
Identifier: 13.3.5.5.4.1
Parent bin: Cell cycle organisation > mitosis and meiosis > meiotic recombination > meiotic crossover > FANCM-MHF DNA remodeling complex
